Phenylalanine metabolism - Cellulosilyticum lentocellum
KEGG pathway cle00360
Organism: Cellulosilyticum lentocellum (Prokaryotes > Bacteria > Clostridia > Cellulosilyticum)
Genes are placed on KEGG's reference pathway by orthology. The organism may not use every step.
Class: Metabolism > Amino acid metabolism

## Reactions
- 4-Hydroxy-2-oxopentanoate => Acetaldehyde. Acetaldehyde + Pyruvate <=> 4-Hydroxy-2-oxopentanoate (R00750, EC 4.1.3.39). Catalysed by 4-hydroxy 2-oxovalerate aldolase: Clole_1714.
- Phenylacetic acid => Phenylacetyl-CoA. ATP + Phenylacetic acid + CoA <=> AMP + Diphosphate + Phenylacetyl-CoA (R02539, EC 6.2.1.30). Catalysed by phenylacetate-CoA ligase: Clole_0772, Clole_4163, Clole_0771.
- Phenylacetyl-CoA => Phenylacetic acid. Phenylacetyl-CoA + H2O <=> Phenylacetic acid + CoA (R09840, EC 3.1.2.-). Catalysed by acyl-CoA thioesterase: Clole_2040.
- Phenylpyruvate <=> L-Phenylalanine. L-Phenylalanine + 2-Oxoglutarate <=> Phenylpyruvate + L-Glutamate (R00694, EC 2.6.1.1, 2.6.1.9). Catalysed by histidinol-phosphate aminotransferase: Clole_2488; aspartate aminotransferase: Clole_3433.
